MapMan bin: Lipid metabolism > fatty acid biosynthesis > acetyl-CoA carboxylation > polymeric acetyl-CoA carboxylase complex
Species: Trifolium pratense
Database: MapMan bin assignment (PLAZA 5.0)
Identifier: 5.1.3.2
Parent bin: Lipid metabolism > fatty acid biosynthesis > acetyl-CoA carboxylation
Child terms with annotated genes: Lipid metabolism > fatty acid biosynthesis > acetyl-CoA carboxylation > polymeric acetyl-CoA carboxylase complex > carboxyltransferase subunit alpha (1); Lipid metabolism > fatty acid biosynthesis > acetyl-CoA carboxylation > polymeric acetyl-CoA carboxylase complex > carboxyltransferase subunit beta (2); Lipid metabolism > fatty acid biosynthesis > acetyl-CoA carboxylation > polymeric acetyl-CoA carboxylase complex > BC-BCCP-BADC subcomplex (6)

Lipid metabolism > fatty acid biosynthesis > acetyl-CoA carboxylation > polymeric acetyl-CoA carboxylase complex > carboxyltransferase subunit alpha (1):
TPR.G1591

Lipid metabolism > fatty acid biosynthesis > acetyl-CoA carboxylation > polymeric acetyl-CoA carboxylase complex > carboxyltransferase subunit beta (2):
TPR.G16846 TPR.G16839

Lipid metabolism > fatty acid biosynthesis > acetyl-CoA carboxylation > polymeric acetyl-CoA carboxylase complex > BC-BCCP-BADC subcomplex (6):
TPR.G10001, TPR.G25471, TPR.G30430, TPR.G33459, TPR.G33900, TPR.G37203
